Organism: Solanum lycopersicum
Source: MapMan bin assignment (MapMan store resource 539)

Genes assigned to this bin (5):
- LOC101244499 (topless-related protein 4-like)
- LOC101248902 (protein TOPLESS-RELATED PROTEIN 2-like)
- LOC101250003 (topless-related protein 4)
- LOC101252765 (protein TOPLESS)
- LOC101262960 (topless-related protein 3)

MapMan bin: Phytohormone action > auxin > perception and signal transduction > transcriptional co-repressor (TPL/TPR)
Identifier: 11.2.2.3
Parent bin: Phytohormone action > auxin > perception and signal transduction
